Pyridoxal 5'-phosphate biosynthesis in Nocardioides panaciterrulae

Class: Cofactor biosynthesis. Proteins placed by automatic annotation (unreviewed entries).

Member: pyridoxal 5'-phosphate synthase (glutamine hydrolyzing) (EC 4.3.3.6). Genes: pdxS (BJZ21_002191, A0A7Y9E6L0), pdxS (BJZ21_003326, A0A7Y9E8N2)
  aldehydo-D-ribose 5-phosphate + D-glyceraldehyde 3-phosphate + L-glutamine = pyridoxal 5'-phosphate + L-glutamate + phosphate + 3 H2O + H(+) [RHEA:31507]
Member: pyridoxal 5'-phosphate synthase (glutamine hydrolyzing) (EC 4.3.3.6); glutaminase (EC 3.5.1.2). Genes: pdxT (BJZ21_002190, A0A7Y9E6Y0)
  aldehydo-D-ribose 5-phosphate + D-glyceraldehyde 3-phosphate + L-glutamine = pyridoxal 5'-phosphate + L-glutamate + phosphate + 3 H2O + H(+) [RHEA:31507]
  L-glutamine + H2O = L-glutamate + NH4(+) [RHEA:15889]
